Pectin degradation in Seonamhaeicola maritimus

Class: Glycan metabolism. Proteins placed by automatic annotation (unreviewed entries).

Sub-pathway: 2-dehydro-3-deoxy-D-gluconate from pectin
Step 4 of 5: 5-dehydro-4-deoxy-D-glucuronate isomerase (EC 5.3.1.17). Genes: kduI (FUA22_00630, A0A5C7GK87)
  5-dehydro-4-deoxy-D-glucuronate = 3-deoxy-D-glycero-2,5-hexodiulosonate [RHEA:23896]
